CTP biosynthesis via salvage pathway in Trichuris suis

Class: Pyrimidine metabolism. Proteins placed by automatic annotation (unreviewed entries).

Sub-pathway: CTP from cytidine
Step 1 of 3: uridine/cytidine kinase (EC 2.7.1.48). Genes: M513_08223 (A0A085M114)
  cytidine + ATP = CMP + ADP + H(+) [RHEA:24674]
  uridine + ATP = UMP + ADP + H(+) [RHEA:16825]
